Pathway: Nucleotide excision repair - Ruania halotolerans
KEGG pathway rhal03420
Organism: Ruania halotolerans (Prokaryotes > Bacteria > Actinomycetota > Ruania)
The steps and any description are KEGG's general ones. This genome's genes are matched to them by orthology.
Class: Genetic Information Processing > Replication and repair

[Genes]
mfd (LQF10_04675): transcription-repair coupling factor [K03723; EC 5.6.2.4]
uvrA (LQF10_08555): excinuclease ABC subunit UvrA [K03701]
uvrB (LQF10_08500): excinuclease ABC subunit UvrB [K03702]
uvrC (LQF10_08565): excinuclease ABC subunit UvrC [K03703]
LQF10_14065: ATP-dependent DNA helicase UvrD2 [K03657; EC 5.6.2.4]
LQF10_14095: ATP-dependent helicase [K03657; EC 5.6.2.4]
pcrA (LQF10_14510): DNA helicase PcrA [K03657; EC 5.6.2.4]
polA (LQF10_08440): DNA polymerase I [K02335; EC 2.7.7.7]
ligA (LQF10_06240): NAD-dependent DNA ligase LigA [K01972; EC 6.5.1.2]
LQF10_03855: DEAD/DEAH box helicase [K10843; EC 5.6.2.4]
